Pathway: Glycerophospholipid metabolism - Peterkaempfera bronchialis
KEGG pathway stri00564
Organism: Peterkaempfera bronchialis (Prokaryotes > Bacteria > Actinomycetota > Peterkaempfera)
Projected from a reference pathway through KEGG orthologs, so not all of it need apply to this organism.
Class: Metabolism > Lipid metabolism

[Phosphatidylethanolamine (PE) biosynthesis, PA => PS => PE (module M00093, complete in this genome)]
1. Phosphatidate => CDP-diacylglycerol. CTP + Phosphatidate <=> Diphosphate + CDP-diacylglycerol (R01799, EC 2.7.7.41). Catalysed by phosphatidate cytidylyltransferase: C7M71_021715.
2. CDP-diacylglycerol => Phosphatidylserine. CDP-diacylglycerol + L-Serine <=> CMP + Phosphatidylserine (R01800, EC 2.7.8.8). Catalysed by CDP-diacylglycerol---serine O-phosphatidyltransferase: C7M71_023985.
3. Phosphatidylserine => Phosphatidylethanolamine. Phosphatidylserine <=> Phosphatidylethanolamine + CO2 (R02055, EC 4.1.1.65). Catalysed by phosphatidylserine decarboxylase: C7M71_023990.

[Further reactions]
- Phosphatidylcholine => Choline phosphate + 1,2-Diacyl-sn-glycerol. Phosphatidylcholine + H2O <=> 1,2-Diacyl-sn-glycerol + Choline phosphate (R01312, EC 3.1.4.3). Catalysed by phospholipase C: C7M71_023595.
- sn-Glycero-3-phosphocholine => sn-Glycerol 3-phosphate + Choline. sn-Glycero-3-phosphocholine + H2O <=> Choline + sn-Glycerol 3-phosphate (R01030, EC 3.1.4.46). Catalysed by glycerophosphoryl diester phosphodiesterase: C7M71_002135, C7M71_016085, C7M71_028725.
- sn-Glycerol 3-phosphate <=> Glycerone phosphate. sn-Glycerol 3-phosphate + NAD+ <=> Glycerone phosphate + NADH + H+ (R00842, EC 1.1.1.94). Catalysed by glycerol-3-phosphate dehydrogenase (NAD(P)+): C7M71_021420.
- 1-Acyl-sn-glycerol 3-phosphate => Phosphatidate. Phosphatidate + CoA <=> 1-Acyl-sn-glycerol 3-phosphate + Acyl-CoA (R02241, EC 2.3.1.51). Catalysed by 1-acyl-sn-glycerol-3-phosphate acyltransferase: C7M71_013355, C7M71_024730, C7M71_006400.
- Glycerone phosphate => sn-Glycerol 1-phosphate. sn-Glycerol 1-phosphate + NAD+ <=> Glycerone phosphate + NADH + H+ (R05679, EC 1.1.1.261). Catalysed by glycerol-1-phosphate dehydrogenase [NAD(P)+]: C7M71_004185.
- Glycerone phosphate => sn-Glycerol 1-phosphate. sn-Glycerol 1-phosphate + NADP+ <=> Glycerone phosphate + NADPH + H+ (R05680, EC 1.1.1.261). Catalysed by glycerol-1-phosphate dehydrogenase [NAD(P)+]: C7M71_004185.
- sn-Glycerol 3-phosphate <=> Glycerone phosphate. sn-Glycerol 3-phosphate + NADP+ <=> Glycerone phosphate + NADPH + H+ (R00844, EC 1.1.1.94). Catalysed by glycerol-3-phosphate dehydrogenase (NAD(P)+): C7M71_021420.
- sn-Glycerol 3-phosphate <=> Glycerone phosphate. sn-Glycerol 3-phosphate + FAD <=> Glycerone phosphate + FADH2 (R00848, EC 1.1.5.3). Catalysed by glycerol-3-phosphate dehydrogenase: C7M71_024275, C7M71_001015, C7M71_003200.
- Phosphatidylethanolamine => Ethanolamine phosphate + 1,2-Diacyl-sn-glycerol. Phosphatidylethanolamine + H2O <=> 1,2-Diacyl-sn-glycerol + Ethanolamine phosphate (R02052, EC 3.1.4.3). Catalysed by phospholipase C: C7M71_023595.
- sn-Glycero-3-phosphoethanolamine => Ethanolamine + sn-Glycerol 3-phosphate. sn-Glycero-3-phosphoethanolamine + H2O <=> Ethanolamine + sn-Glycerol 3-phosphate (R01470, EC 3.1.4.46). Catalysed by glycerophosphoryl diester phosphodiesterase: C7M71_002135, C7M71_016085, C7M71_028725.
- CDP-diacylglycerol => Phosphatidylglycerophosphate. CDP-diacylglycerol + sn-Glycerol 3-phosphate <=> CMP + Phosphatidylglycerophosphate (R01801, EC 2.7.8.5). Catalysed by CDP-diacylglycerol---glycerol-3-phosphate 3-phosphatidyltransferase: pgsA (C7M71_022210).
- Phosphatidylglycerol => 1,2-Diacyl-sn-glycerol + 1,2-Diacyl-sn-glycerol. Phosphatidylglycerol + H2O <=> 1,2-Diacyl-sn-glycerol + sn-Glycerol 3-phosphate (R02027, EC 3.1.4.3). Catalysed by phospholipase C: C7M71_023595.
- CDP-diacylglycerol + Phosphatidylglycerol => Cardiolipin. Phosphatidylglycerol + CDP-diacylglycerol <=> Cardiolipin + CMP (R02030, EC 2.7.8.41). Catalysed by cardiolipin synthase (CMP-forming): C7M71_003145.

[Modules complete in this genome]
- Phosphatidylethanolamine (PE) biosynthesis, PA => PS => PE (M00093)
